Organism: Lacticaseibacillus saniviri JCM 17471 = DSM 24301. Proteins placed by automatic annotation (unreviewed entries).

Member: UTP--glucose-1-phosphate uridylyltransferase (EC 2.7.7.9). Genes: IV56_GL001934 (A0A0R2MRC0)
  alpha-D-glucose 1-phosphate + UTP + H(+) = UDP-alpha-D-glucose + diphosphate [RHEA:19889]

Pathway: nucleotide-sugar metabolism (carbohydrate metabolism) in Lacticaseibacillus saniviri JCM 17471 = DSM 24301.
